Organism: Artemisia annua. Proteins placed by automatic annotation (unreviewed entries).

Member: pectinesterase (EC 3.1.1.11). Genes: CTI12_AA211570 (A0A2U1NZ86)
  [(1->4)-alpha-D-galacturonosyl methyl ester](n) + n H2O = [(1->4)-alpha-D-galacturonosyl](n) + n methanol + n H(+) [RHEA:22380]
Member: alanine--glyoxylate transaminase (EC 2.6.1.44); glycine transaminase (EC 2.6.1.4). Genes: CTI12_AA216900 (A0A2U1NX79)
  glyoxylate + L-alanine = glycine + pyruvate [RHEA:24248]
  glycine + 2-oxoglutarate = glyoxylate + L-glutamate [RHEA:14089]
Other members. Genes: CTI12_AA518100 (A0A2U1L8V0), CTI12_AA433020 (A0A2U1M0H6), CTI12_AA155460 (A0A2U1PGE9)

Pathway: C4 acid pathway (photosynthesis) in Artemisia annua.
